CDP-diacylglycerol biosynthesis in Cryobacterium gelidum

Class: Phospholipid metabolism. Proteins placed by automatic annotation (unreviewed entries).

Sub-pathway: CDP-diacylglycerol from sn-glycerol 3-phosphate
Step 3 of 3: phosphatidate cytidylyltransferase (EC 2.7.7.41). Genes: E3T50_00920 (A0A4R9AZQ7)
  a 1,2-diacyl-sn-glycero-3-phosphate + CTP + H(+) = a CDP-1,2-diacyl-sn-glycerol + diphosphate [RHEA:16229]
